L-leucine biosynthesis in Symbiodinium pilosum

Class: Amino-acid biosynthesis. Proteins placed by automatic annotation (unreviewed entries).

Sub-pathway: L-leucine from 3-methyl-2-oxobutanoate
Step 2 of 4: 3-isopropylmalate dehydratase (EC 4.2.1.33). Genes: LEUA (SPIL2461_LOCUS23360, A0A812YIR6)
  (2R,3S)-3-isopropylmalate = (2S)-2-isopropylmalate [RHEA:32287]
Step 3 of 4: 3-isopropylmalate dehydrogenase (EC 1.1.1.85). Genes: leuB (SPIL2461_LOCUS5568, A0A812MT96)
  (2R,3S)-3-isopropylmalate + NAD(+) = 4-methyl-2-oxopentanoate + CO2 + NADH [RHEA:32271]
